Organism: Chenopodium quinoa
Source: MapMan bin assignment (MapMan store resource 546)

Genes assigned to this bin (2):
- aur62018173-ra
- aur62042423-ra

MapMan bin: Cell division > cell cycle organisation > sister chromatid separation > cohesin loading > SCC2-SCC4 adherin complex > adherin (SCC2)
Identifier: 13.2.5.2.1.1
Parent bin: Cell division > cell cycle organisation > sister chromatid separation > cohesin loading > SCC2-SCC4 adherin complex
